DUMP biosynthesis in Bordetella genomosp. 5

Class: Pyrimidine metabolism. Proteins placed by automatic annotation (unreviewed entries).

Sub-pathway: dUMP from dCTP (dUTP route)
Step 1 of 2: dCTP deaminase (EC 3.5.4.13). Genes: dcd (CAL25_22590, A0A261T4I5)
  dCTP + H2O + H(+) = dUTP + NH4(+) [RHEA:22680]
